Salmonella enterica subsp. enterica serovar Enteritidis str. SA20083636
============================================================

Carbohydrate-active enzymes of this genome, by CAZy family (locus or protein name [GenBank protein]).
Taxonomy ID: 1412490
Lineage: cellular organisms; Bacteria; Pseudomonadati; Pseudomonadota; Gammaproteobacteria; Enterobacterales; Enterobacteriaceae; Salmonella; Salmonella enterica; Salmonella enterica subsp. enterica; Salmonella enterica subsp. enterica serovar Enteritidis
Glycoside Hydrolases (GH) in 47 proteins; GlycosylTransferases (GT) in 43 proteins; Carbohydrate Esterases (CE) in 3 proteins; Carbohydrate-Binding Modules (CBM) in 12 proteins

GH1
  AU68_16875 [AHP58156.1]
  AU68_21010 [AHP58855.1]
GH3
  AU68_12560 [AHP57436.1]
  AU68_10675 [AHP57111.1]
GH4
  AU68_10015 [AHP56999.1]
  AU68_23880 [AHP59318.1]
GH8
  AU68_20070 [AHP58697.1]
GH13
  AU68_08685 [AHP56766.1]
  AU68_20365 (MalS) [AHP58747.1]
  AU68_24610 [AHP59448.1]
  AU68_06085 [AHP56331.1]
GH18+CBM5
  AU68_00095 [AHP55336.1]
GH19
  AU68_11300 [AHP57218.1]
  AU68_06735 (fragment) [AHP56443.1]
GH19+CBM73
  AU68_01360 [AHP55555.1]
GH23
  AU68_15880 [AHP57981.1]
  AU68_25410 [AHP59568.1]
  AU68_07185 (EmtA) [AHP56514.1]
  AU68_14855 [AHP57805.1]
  AU68_17255 (MltC) [AHP58217.1]
GH23+CBM50+CBM50
  AU68_01500 (MltD) [AHP55576.1]
GH24
  AU68_19995 (fragment) [AHP58685.1]
  AU68_06645 [AHP56429.1]
GH31
  AU68_00230 [AHP55359.1]
  AU68_22355 [AHP59070.1]
  AU68_20840 [AHP58833.1]
GH33
  AU68_10425 [AHP57072.1]
GH37
  AU68_07200 (TreA) [AHP56517.1]
  AU68_19985 (TreF) [AHP58683.1]
GH43
  AU68_00875 [AHP55468.1]
GH73
  AU68_20355 [AHP58746.1]
  AU68_10830 (FlgJ) [AHP57139.1]
GH77
  AU68_19510 (MalQ) [AHP58596.1]
GH102
  AU68_16515 (MltA) [AHP58095.1]
GH103
  AU68_15625 [AHP57933.1]
GH105
  AU68_06370 [AHP56378.1]
GH108
  AU68_00085 [AHP55334.1]
  AU68_08140 [AHP56670.1]
GH127
  AU68_20445 [AHP58762.1]
GH186
  AU68_11010 (MdoG) [AHP57171.1]
  AU68_08325 (MdoD) [AHP56703.1]
GHnc
  AU68_21130 [AHP58874.1]
GT1
  AU68_15285 [AHP57879.1]
GT2
  AU68_12285 [AHP57386.1]
  AU68_20080 (BcsA) [AHP58699.1]
  AU68_13240 [AHP57544.1]
  AU68_11005 [AHP57170.1]
  AU68_20620 [AHP58792.1]
  AU68_12125 [AHP57355.1]
  AU68_12265 [AHP57382.1]
  AU68_12135 [AHP57357.1]
  AU68_03020 [AHP55841.1]
  AU68_13805 (short fragment) [AHP57639.1]
GT4
  AU68_12240 [AHP57377.1]
  AU68_12130 [AHP57356.1]
  AU68_20680 [AHP58804.1]
  AU68_20655 [AHP58799.1]
  AU68_20695 [AHP58807.1]
  AU68_12210 [AHP57371.1]
GT5
  AU68_19615 (GlgA) [AHP58617.1]
GT8
  AU68_20675 [AHP58803.1]
  AU68_20670 [AHP58802.1]
GT9
  AU68_20700 [AHP58808.1]
  AU68_20645 [AHP58797.1]
  AU68_20640 [AHP58796.1]
GT19
  AU68_01340 (LpxB) [AHP55551.1]
GT20
  AU68_06275 [AHP56362.1]
GT26
  AU68_21830 [AHP58992.1]
GT28
  AU68_00755 (MurG) [AHP55447.1]
GT30
  AU68_20705 [AHP58809.1]
GT35
  AU68_19515 [AHP58597.1]
  AU68_19610 [AHP58616.1]
GT51
  AU68_01125 (MrcB) [AHP55511.1]
  AU68_14640 [AHP57768.1]
  AU68_18445 (MtgA) [AHP58420.1]
  AU68_26445 (MrcA) [AMJ25754.1]
GT56
  AU68_21820 [AHP58990.1]
GT73
  AU68_20660 [AHP58800.1]
GT83
  AU68_13255 (ArnT) [AHP57547.1]
GT119
  AU68_00750 [AHP55446.1]
  AU68_03435 [AHP55913.1]
GT120
  AU68_21825 [AHP58991.1]
GT121
  AU68_20650 [AHP58798.1]
GTnc
  AU68_12275 [AHP57384.1]
  AU68_23155 [AHP59200.1]
CE8
  AU68_04220 [AHP56031.1]
CE9
  AU68_03690 (NagA) [AHP55948.1]
CE11
  AU68_00785 (LpxC) [AHP55453.1]
CBM34+GH13
  AU68_02175 [AHP55692.1]
CBM48+GH13
  AU68_08690 [AHP56767.1]
  AU68_19625 [AHP58619.1]
  AU68_08680 [AHP56765.1]
  AU68_19630 [AHP58620.1]
CBM50
  AU68_16800 [AHP58142.1]
  AU68_16125 (NlpD) [AHP58026.1]
  AU68_06480 [AHP56399.1]
  AU68_15405 [AHP57900.1]